A KEGG organism pathway
Organism: Campylobacter molothri (Prokaryotes > Bacteria > Campylobacterota > Campylobacter)
Derived from the reference map by orthology, which does not show that the pathway is active here.
Only part of this genome's gene assignments is listed here.

Reactions
* L-Tyrosine <=> 3-(4-Hydroxyphenyl)pyruvate. L-Tyrosine + 2-Oxoglutarate <=> 3-(4-Hydroxyphenyl)pyruvate + L-Glutamate (R00734, EC 2.6.1.1). Catalysed by aspartate aminotransferase: aspB (CMOL_0695).

This pathway is Novobiocin biosynthesis - Campylobacter molothri.
KEGG pathway cmol00401
Class: Metabolism > Biosynthesis of other secondary metabolites
